Organism: Aquimixticola soesokkakensis. Proteins placed by automatic annotation (unreviewed entries).

Sub-pathway: glycine from L-serine
Step 1 of 1: glycine hydroxymethyltransferase (EC 2.1.2.1). Genes: glyA1 (AQS8620_03142, A0A1Y5TMF8)
  (6R)-5,10-methylene-5,6,7,8-tetrahydrofolate + glycine + H2O = (6S)-5,6,7,8-tetrahydrofolate + L-serine [RHEA:15481]

Pathway: glycine biosynthesis (amino-acid biosynthesis) in Aquimixticola soesokkakensis.
